# Sox9
Organism: Rattus norvegicus (translated from human by orthology)
Identifier: F1LYL9
Protein name: Transcription factor SOX-9

Regulation collected from pathway and interaction resources:
1. Rock1 activates Sox9 [PhosphoSite, REACH, SIGNOR, Sparser, iPTMnet, phosphoELM; PMID 11120880, 20039424, 21818404, 32277958, 27128146]
2. Prkaca activates Sox9 [KEGG, Kinexus, PhosphoSite, SIGNOR, iPTMnet, phosphoELM; PMID 10805756, 19470758, 27929080, 15889150]
3. Gsk3b inhibits Sox9 [PhosphoSite, RLIMS-P, SIGNOR; PMID 27566146, 27625374]
4. A0A8I6AJT7 activates Sox9 [SPIKE; PMID 16554309]
5. A6KCA8 activates Sox9 [SPIKE; PMID 18495817]
6. Adck5 activates Sox9 [PhosphoSite, SIGNOR; PMID 32277958]
7. Cdkl5 inhibits Sox9 [REACH, SIGNOR, Sparser; PMID 32317630]
8. Prkg2 (cGMP-dependent protein kinase 2) inhibits Sox9 [SIGNOR, iPTMnet; PMID 19543319]
9. Smad3 (SMAD family member 3) activates Sox9 [NetPath, SPIKE, Wang; PMID 15623506]
10. Ube3a inhibits Sox9 [SIGNOR; PMID 24155239]
11. Signalling regulators without a cited paper, each acts on Sox9: A6JJR8 [PhosphoSite]; Prkx [PhosphoSite, phosphoELM]
12. Signalling regulators without a cited paper, each activates Sox9: Akt1 [PhosphoNetworks, Wang]; Ptgds [Wang]
13. Signalling regulators without a cited paper, each inhibits Sox9: Sox3 [Wang]
14. Klf5 represses transcription of Sox9 [ExTRI, NTNU.Curated; PMID 23266329, 24440658]
15. Nr5a1 (Steroidogenic factor 1) induces transcription of Sox9 [ExTRI, Pavlidis2021; PMID 18454134, 21412441]
16. Rela induces transcription of Sox9 [ExTRI, NTNU.Curated; PMID 19254740, 23592398]
17. Snai2 (Zinc finger protein SNAI2) represses transcription of Sox9 [ExTRI, NTNU.Curated, Pavlidis2021; PMID 19756381, 21645238]
18. Sox9 (Transcription factor SOX-9) induces transcription of Sox9 [ExTRI, NTNU.Curated; PMID 11606049, 21412441]
19. Tfap2a induces transcription of Sox9 [GEREDB, NTNU.Curated; PMID 12511599, 14969394]
20. A0A0G2JSI8 regulates transcription of Sox9 [HTRIdb; PMID 20610535]
21. A6HQV2 induces transcription of Sox9 [Pavlidis2021, TRRUST, DoRothEA confidence D; PMID 17409199]
22. A6IXY6 induces transcription of Sox9 [GEREDB, SIGNOR; PMID 15240568]
23. Atf2 (Cyclic AMP-dependent transcription factor ATF-2) induces transcription of Sox9 [ExTRI, NTNU.Curated; PMID 24144697]
24. Cebpz induces transcription of Sox9 [DoRothEA-A, HTRI, HTRIdb, NTNU.Curated, TRRUST, DoRothEA confidence A; PMID 15908194]
25. Creb1 (Cyclic AMP-responsive element-binding protein 1) induces transcription of Sox9 [ExTRI, NTNU.Curated, Pavlidis2021, ReMap, TRRUST, DoRothEA confidence B; PMID 17289023]
26. D4A0S1 represses transcription of Sox9 [ExTRI, NTNU.Curated; PMID 20005806]
27. Esr1 regulates transcription of Sox9 [HTRIdb, PAZAR, ReMap, DoRothEA confidence B; PMID 18414489]
28. Etv2 induces transcription of Sox9 [ExTRI, NTNU.Curated; PMID 22613723]
29. Nfix represses transcription of Sox9 [Pavlidis2021; PMID 23042739]
30. Notch1 (Neurogenic locus notch homolog protein 1) induces transcription of Sox9 [GOA; PMID 22110751]
31. Osr1 represses transcription of Sox9 [ExTRI, NTNU.Curated; PMID 24167250]
32. Prrx1 (Paired mesoderm homeobox protein 1) induces transcription of Sox9 [ExTRI, NTNU.Curated; PMID 23355395]
33. Rbpj represses transcription of Sox9 [ExTRI, NTNU.Curated; PMID 22991339]
34. Sf1 induces transcription of Sox9 [TRRUST; PMID 21412441]
35. Sp1 (Transcription factor Sp1) induces transcription of Sox9 [ExTRI, NTNU.Curated, Pavlidis2021, TRRUST, DoRothEA confidence D; PMID 17289023]
36. Trps1 represses transcription of Sox9 [ExTRI, NTNU.Curated; PMID 23133399]
37. Wwtr1 represses transcription of Sox9 [Pavlidis2021; PMID 29511023]
38. Yap1 (Transcriptional coactivator YAP1) represses transcription of Sox9 [Pavlidis2021; PMID 29511023]
39. Zbtb16 induces transcription of Sox9 [TRRUST, DoRothEA confidence D; PMID 21547890]
40. Phosphorylation at Ser64 by Prkaca [PhosphoSite, SIGNOR, phosphoELM; PMID 15889150]; Prkx [PhosphoSite, phosphoELM]
41. Phosphorylation at Ser181 by Rock1 [PhosphoSite, REACH, SIGNOR, Sparser, phosphoELM; PMID 20039424, 27128146]; Prkaca [KEA, PhosphoSite, SIGNOR, phosphoELM; PMID 15889150]; Adck5 [PhosphoSite, SIGNOR; PMID 32277958]; Akt2 [PhosphoSite]; Prkx [PhosphoSite, phosphoELM]
42. Phosphorylation at Ser199 by Cdkl5 [REACH, SIGNOR, Sparser; PMID 32317630]
43. Phosphorylation at Ser211 by Prkaca [PhosphoSite]; A6JJR8 [PhosphoSite]
44. Phosphorylation at Thr236 by Gsk3b [PhosphoSite, RLIMS-P, SIGNOR; PMID 27566146]
45. Binding partners, no direction known: Crebbp [HPRD, SPIKE; PMID 12732631]; Ep300 [BioGRID, HPRD; PMID 12732631]; Hspa1a [HPRD, SPIKE; PMID 11356186, 16713569]; Maf [HPRD, Lit-BM-17, SPIKE; PMID 12381733]; Med12 [HPRD, Lit-BM-17, SPIKE; PMID 12136106]; Mif [KEGG]; Mif [KEGG]; Mifl2 [KEGG]; Nr5a1 [HPRD, Lit-BM-17, SPIKE; PMID 9774680]; Spen [HPRD, SPIKE; PMID 11331609, 16713569]; Traf2 [HPRD, SPIKE; PMID 12136106, 16713569]